Malonyl-CoA biosynthesis in Chondromyces apiculatus DSM 436

Class: Lipid metabolism. Proteins placed by automatic annotation (unreviewed entries).

Sub-pathway: malonyl-CoA from acetyl-CoA
Step 1 of 1: biotin carboxylase (EC 6.3.4.14). Genes: CAP_7019 (A0A017TGG3)
  N(6)-biotinyl-L-lysyl-[protein] + hydrogencarbonate + ATP = N(6)-carboxybiotinyl-L-lysyl-[protein] + ADP + phosphate + H(+) [RHEA:13501]
Step 1 of 1: acetyl-CoA carboxytransferase (EC 2.1.3.15). Genes: accA (CAP_1611, A0A017SSU3), accD (CAP_9014, A0A017SW04)
  N(6)-carboxybiotinyl-L-lysyl-[protein] + acetyl-CoA = N(6)-biotinyl-L-lysyl-[protein] + malonyl-CoA [RHEA:54728]
